Proline biosynthesis in Natranaerofaba carboxydovora ANCO1

Genome GCF_022539405.1 (Clostridia); 3 of 4 orthologous groups present.

- ProB, Glutamate 5-kinase (COG0263; EC 2.7.2.11): ACONDI_RS08310 (WP_241078072.1, 381 aa)
  L-glutamate + ATP = L-glutamyl 5-phosphate + ADP
- ProA, Gamma-glutamyl phosphate reductase (COG0014; EC 1.2.1.41): ACONDI_RS08315 (WP_241078073.1, 417 aa)
  L-glutamate 5-semialdehyde + phosphate + NADP(+) = L-glutamyl 5-phosphate + NADPH + H(+)
- ProC, Pyrroline-5-carboxylate reductase (COG0345; EC 1.5.1.2): ACONDI_RS07365 (WP_241080821.1, 233 aa), ACONDI_RS08305 (WP_241078071.1, 272 aa)
  (1) L-proline + NAD(+) = (S)-1-pyrroline-5-carboxylate + NADH + 2 H(+). (2) L-proline + NADP(+) = (S)-1-pyrroline-5-carboxylate + NADPH + 2 H(+)
Not found in this genome: OCDMu (COG2423)
